Amino acid metabolism > biosynthesis > shikimate family > shikimate pathway > shikimate kinase
Pisum sativum, MapMan bin assignment (PLAZA 5.0)

Identifier: 4.1.5.1.4
Parent bin: Amino acid metabolism > biosynthesis > shikimate family > shikimate pathway

Genes assigned to this bin (2):
- Psat0s3864g0040
- Psat7g051520
